# Pantothenate and CoA biosynthesis - Mycobacterium ostraviense
KEGG pathway mot00770
Organism: Mycobacterium ostraviense (Prokaryotes > Bacteria > Actinomycetota > Mycobacterium)
Genes are placed on KEGG's reference pathway by orthology. The organism may not use every step.
Only part of this genome's gene assignments is listed here.
Class: Metabolism > Metabolism of cofactors and vitamins

Coenzyme A biosynthesis, pantothenate => CoA (module M00120, complete in this genome)
1. Pantothenate => D-4'-Phosphopantothenate. ATP + Pantothenate <=> ADP + D-4'-Phosphopantothenate (R03018, EC 2.7.1.33). Catalysed by type I pantothenate kinase: coaA (LTS72_03305).
2. D-4'-Phosphopantothenate => (R)-4'-Phosphopantothenoyl-L-cysteine. CTP + D-4'-Phosphopantothenate + L-Cysteine <=> CMP + Diphosphate + (R)-4'-Phosphopantothenoyl-L-cysteine (R04231, EC 6.3.2.5). Catalysed by phosphopantothenoylcysteine decarboxylase / phosphopantothenate---cysteine ligase: coaBC (LTS72_13405).
3. (R)-4'-Phosphopantothenoyl-L-cysteine => Pantetheine 4'-phosphate. (R)-4'-Phosphopantothenoyl-L-cysteine <=> Pantetheine 4'-phosphate + CO2 (R03269, EC 4.1.1.36). Catalysed by phosphopantothenoylcysteine decarboxylase / phosphopantothenate---cysteine ligase: coaBC.
4. Pantetheine 4'-phosphate <=> Dephospho-CoA. ATP + Pantetheine 4'-phosphate <=> Diphosphate + Dephospho-CoA (R03035, EC 2.7.7.3). Catalysed by pantetheine-phosphate adenylyltransferase: coaD (LTS72_16380).
5. Dephospho-CoA => CoA. ATP + Dephospho-CoA <=> ADP + CoA (R00130, EC 2.7.1.24). Catalysed by dephospho-CoA kinase: coaE (LTS72_12075).

Pantothenate biosynthesis, valine/L-aspartate => pantothenate (module M00119, complete in this genome)
1. L-Valine <=> 3-Methyl-2-oxobutanoic acid. L-Valine + 2-Oxoglutarate <=> 3-Methyl-2-oxobutanoic acid + L-Glutamate (R01214, EC 2.6.1.42). Catalysed by branched-chain amino acid aminotransferase: LTS72_08340.
2. 3-Methyl-2-oxobutanoic acid => 2-Dehydropantoate. 5,10-Methylenetetrahydrofolate + 3-Methyl-2-oxobutanoic acid + H2O <=> Tetrahydrofolate + 2-Dehydropantoate (R01226, EC 2.1.2.11). Catalysed by 3-methyl-2-oxobutanoate hydroxymethyltransferase: panB (LTS72_08175).
3. 2-Dehydropantoate <=> (R)-Pantoate. Reaction R02472.
4. New starting compound: L-Aspartate => beta-Alanine. Reaction R00489.
5. (R)-Pantoate + beta-Alanine => Pantothenate. ATP + (R)-Pantoate + beta-Alanine <=> AMP + Diphosphate + Pantothenate (R02473, EC 6.3.2.1). Catalysed by pantoate--beta-alanine ligase: panC (LTS72_27645).

Further reactions
3-Aminopropanal => beta-Alanine. 3-Aminopropanal + NAD+ + H2O <=> beta-Alanine + NADH + H+ (R00904, EC 1.2.1.3). Catalysed by aldehyde dehydrogenase (NAD+): LTS72_00525, LTS72_01720, LTS72_04050, LTS72_05430, LTS72_23565, LTS72_24070.
Pantetheine 4'-phosphate <=> Dephospho-CoA. Dephospho-CoA + H2O <=> Pantetheine 4'-phosphate + AMP (R03036, EC 3.6.1.9). Catalysed by nucleoside triphosphate diphosphatase: LTS72_02935.
Pyruvate => (S)-2-Acetolactate. (S)-2-Acetolactate + CO2 <=> 2 Pyruvate (R00226, EC 2.2.1.6). Catalysed by acetolactate synthase I/II/III large subunit: LTS72_00110, LTS72_00345, LTS72_08275, LTS72_12730, LTS72_16605, LTS72_20300, LTS72_23485; acetolactate synthase I/III small subunit: ilvN (LTS72_16600).
(S)-2-Acetolactate => (R)-2,3-Dihydroxy-3-methylbutanoate. (R)-2,3-Dihydroxy-3-methylbutanoate + NADP+ <=> (S)-2-Acetolactate + NADPH + H+ (R04439, EC 1.1.1.86). Catalysed by ketol-acid reductoisomerase: ilvC (LTS72_16595).
(R)-2,3-Dihydroxy-3-methylbutanoate => 3-Methyl-2-oxobutanoic acid. (R)-2,3-Dihydroxy-3-methylbutanoate <=> 3-Methyl-2-oxobutanoic acid + H2O (R04441, EC 4.2.1.9). Catalysed by dihydroxy-acid dehydratase: ilvD (LTS72_23775).
Pantetheine => Pantetheine 4'-phosphate. ATP + Pantetheine <=> ADP + Pantetheine 4'-phosphate (R02971, EC 2.7.1.33). Catalysed by type I pantothenate kinase: coaA.
N-((R)-Pantothenoyl)-L-cysteine => (R)-4'-Phosphopantothenoyl-L-cysteine. ATP + N-((R)-Pantothenoyl)-L-cysteine <=> ADP + (R)-4'-Phosphopantothenoyl-L-cysteine (R04391, EC 2.7.1.33). Catalysed by type I pantothenate kinase: coaA.

Modules complete in this genome
Valine/isoleucine biosynthesis, pyruvate => valine / 2-oxobutanoate => isoleucine (M00019)
Pantothenate biosynthesis, valine/L-aspartate => pantothenate (M00119)
Coenzyme A biosynthesis, pantothenate => CoA (M00120)
